A KEGG organism pathway
Organism: Felis catus (domestic cat) (Eukaryotes > Animals > Mammals > Carnivora)
The steps and any description are KEGG's general ones. This genome's genes are matched to them by orthology.

Genes
  CD4 (493775): T-cell surface glycoprotein CD4 precursor [K06454]
  CCR5 (493769): C-C chemokine receptor type 5 [K04180]
  CXCR4 (493676): C-X-C chemokine receptor type 4 [K04189]
  CD209 (100462978): CD209 antigen [K06563]

Compounds on the reference map, across all species
Heparan sulfate

This pathway is Virion - Human immunodeficiency virus - Felis catus (domestic cat).
KEGG pathway fca03260
Class: Genetic Information Processing > Information processing in viruses

Related pathways
  Viral life cycle - HIV-1; Human immunodeficiency virus 1 infection

References
  Zhao G et al. Mature HIV-1 capsid structure by cryo-electron microscopy and all-atom molecular dynamics. Nature 497:643-6 (2013) PMID:23719463
